Organism: Arcobacter nitrofigilis DSM 7299, genome GCF_000092245.1 (Campylobacterota); 9 of 10 orthologous groups of one pathway present.

- ThrA, Homoserine dehydrogenase (COG0460; EC 1.1.1.3): ARNIT_RS00825 (WP_013133979.1, 420 aa)
  (1) L-homoserine + NAD(+) = L-aspartate 4-semialdehyde + NADH + H(+). (2) L-homoserine + NADP(+) = L-aspartate 4-semialdehyde + NADPH + H(+)
- MetA, Homoserine O-succinyltransferase (COG1897; EC 2.3.1.46): ARNIT_RS04095 (WP_013134624.1, 302 aa)
  L-homoserine + succinyl-CoA = O-succinyl-L-homoserine + CoA
- MetC, Cystathionine gamma-synthase (COG0626; EC 2.5.1.48): ARNIT_RS01225 (WP_013134061.1, 383 aa), ARNIT_RS01230 (WP_013134062.1, 498 aa)
  O-succinyl-L-homoserine + L-cysteine = L,L-cystathionine + succinate + H(+)
- MET2, Homoserine O-acetyltransferase (COG2021; EC 2.3.1.31): ARNIT_RS07350 (WP_013135273.1, 368 aa)
  L-homoserine + acetyl-CoA = O-acetyl-L-homoserine + CoA
- MET17, O-acetylhomoserine sulfhydrylase (COG2873; EC 2.5.1.49): ARNIT_RS15535 (WP_013136876.1, 422 aa)
  O-acetyl-L-homoserine + methanethiol = L-methionine + acetate + H(+)
- MetE, Methionine synthase II (cobalamin-independent) (COG0620; EC 2.1.1.14): ARNIT_RS02590 (WP_013134326.1, 759 aa)
  5-methyltetrahydropteroyltri-L-glutamate + L-homocysteine = tetrahydropteroyltri-L-glutamate + L-methionine
- MetH1, Methionine synthase I (cobalamin-dependent), methyltransferase domain (COG0646; EC 2.1.1.13): ARNIT_RS01290 (WP_013134070.1, 1157 aa)
  (6S)-5-methyl-5,6,7,8-tetrahydrofolate + L-homocysteine = (6S)-5,6,7,8-tetrahydrofolate + L-methionine
- MetH2, Methionine synthase I, cobalamin-binding domain (COG1410; EC 2.1.1.13): ARNIT_RS01290 (WP_013134070.1, 1157 aa)
  (6S)-5-methyl-5,6,7,8-tetrahydrofolate + L-homocysteine = (6S)-5,6,7,8-tetrahydrofolate + L-methionine
- MetK, S-adenosylmethionine synthetase (COG0192; EC 2.5.1.6): ARNIT_RS03500 (WP_013134511.1, 405 aa)
  L-methionine + ATP + H2O = S-adenosyl-L-methionine + phosphate + diphosphate
Not found in this genome: MetK2 (COG1812)

Pathway or system: Methionine biosynthesis.
